L-phenylalanine biosynthesis in Phototrophicus methaneseepsis

Class: Amino-acid biosynthesis. Proteins placed by automatic annotation (unreviewed entries).

Sub-pathway: phenylpyruvate from prephenate
Step 1 of 1: prephenate dehydratase (EC 4.2.1.51). Genes: pheA (G4Y79_18485, A0A7S8IDS7)
  prephenate + H(+) = 3-phenylpyruvate + CO2 + H2O [RHEA:21648]
